Urate degradation in Komagataella phaffii CBS 7435

Class: Purine metabolism. Proteins placed by automatic annotation (unreviewed entries).

Sub-pathway: (S)-allantoin from urate
Step 1 of 3: factor independent urate hydroxylase (EC 1.7.3.3). Genes: URO1 (PP7435_Chr2-0291, F2QRF8)
  urate + O2 + H2O = 5-hydroxyisourate + H2O2 [RHEA:21368]
